AGORA2 Citrobacter freundii ERR2221339: Citric acid cycle
Organism: Citrobacter freundii ERR2221339
24 reactions and 29 genes.

1. succinate dehyrdogenase, EC 1.3.99.1
   FADH2 + Ubiquinone-8 <=> FAD + Ubiquinol-8  (cytosol)
   Genes: ((ERR2221339.contigs.RAST.CDS.665 or ERR2221339.contigs.RAST.CDS.1439 or ERR2221339.contigs.RAST.CDS.4336) and (ERR2221339.contigs.RAST.CDS.1438 or ERR2221339.contigs.RAST.CDS.666)) or ERR2221339.contigs.RAST.CDS.1441 or ERR2221339.contigs.RAST.CDS.1440

2. 3-Carboxy-1-hydroxypropyl-ThPP:lipoamide, EC 1.2.4.2
   3-Carboxy-1-hydroxypropyl-ThPP + lipoamide <=> S-Succinyldihydrolipoamide + Thiamine diphosphate  (cytosol)
   Genes: ERR2221339.contigs.RAST.CDS.1437

3. 2-oxoglutarate dehydrogenase, EC 1.2.4.2
   2-Oxoglutarate + H+ + Thiamine diphosphate => 3-Carboxy-1-hydroxypropyl-ThPP + CO2  (cytosol)
   Genes: ERR2221339.contigs.RAST.CDS.1437

4. aconitase (half-reaction A, Citrate hydro-lyase), EC 4.2.1.3
   Citrate <=> cis-Aconitate + H2O  (cytosol)
   Genes: ERR2221339.contigs.RAST.CDS.4189 or (ERR2221339.contigs.RAST.CDS.4509 and ERR2221339.contigs.RAST.CDS.4509)

5. aconitase (half-reaction B, Isocitrate hydro-lyase), EC 4.2.1.3
   cis-Aconitate + H2O <=> Isocitrate  (cytosol)
   Genes: ERR2221339.contigs.RAST.CDS.4189 or (ERR2221339.contigs.RAST.CDS.4509 and ERR2221339.contigs.RAST.CDS.4509)

6. Isocitrate Dehydrogenase (NADP), EC 1.1.1.42
   Isocitrate + NADP+ => 2-Oxoglutarate + CO2 + NADPH  (cytosol)

7. Isocitrate lyase, EC 4.1.3.1
   Isocitrate => glyoxylate + Succinate  (cytosol)
   Genes: ERR2221339.contigs.RAST.CDS.393

8. succinate dehydrogenase, EC 1.3.5.2
   FAD + Succinate <=> FADH2 + Fumarate  (cytosol)
   Genes: ERR2221339.contigs.RAST.CDS.1441 or ERR2221339.contigs.RAST.CDS.1440 or ((ERR2221339.contigs.RAST.CDS.666 or ERR2221339.contigs.RAST.CDS.1438) and unknown gene and (ERR2221339.contigs.RAST.CDS.665 or ERR2221339.contigs.RAST.CDS.1439 or ERR2221339.contigs.RAST.CDS.4336)) or ERR2221339.contigs.RAST.CDS.668 or ERR2221339.contigs.RAST.CDS.667

9. fumarate reductase, EC 1.3.99.1
   Fumarate + Menaquinol 8 => Menaquinone 8 + Succinate  (cytosol)
   Genes: (ERR2221339.contigs.RAST.CDS.665 or ERR2221339.contigs.RAST.CDS.1439 or ERR2221339.contigs.RAST.CDS.4336) or unknown genes and ERR2221339.contigs.RAST.CDS.1440 and ERR2221339.contigs.RAST.CDS.668 and ERR2221339.contigs.RAST.CDS.667 and ERR2221339.contigs.RAST.CDS.1441) or ((ERR2221339.contigs.RAST.CDS.1438 or ERR2221339.contigs.RAST.CDS.666) and (ERR2221339.contigs.RAST.CDS.4336 or ERR2221339.contigs.RAST.CDS.1439 or ERR2221339.contigs.RAST.CDS.665))

10. Malate dehydrogenase (menaquinone 8 as acceptor), EC 1.1.5.4
   L-malate + Menaquinone 8 => Menaquinol 8 + Oxaloacetate  (cytosol)
   Genes: ERR2221339.contigs.RAST.CDS.3300

11. citrate synthase, EC 2.3.3.1, 2.3.3.16, 2.3.3.3
   Acetyl-CoA + H2O + Oxaloacetate => Citrate + CoA + H+  (cytosol)

12. Citrate Lyase, EC 4.1.3.6
   Citrate => Acetate + Oxaloacetate  (cytosol)
   Genes: ERR2221339.contigs.RAST.CDS.1024 or ERR2221339.contigs.RAST.CDS.1025 or ERR2221339.contigs.RAST.CDS.1023

13. Malate Dehydrogenase, EC 1.1.1.299, 1.1.1.37
   L-malate + NAD+ <=> H+ + NADH + Oxaloacetate  (cytosol)
   Genes: ERR2221339.contigs.RAST.CDS.2340 or ERR2221339.contigs.RAST.CDS.1351

14. Oxaloacetate synthase, reversible, EC 2.3.3.1, 2.3.3.3, 4.1.3.7
   Citrate + CoA + H+ <=> Acetyl-CoA + H2O + Oxaloacetate  (cytosol)
   Genes: ERR2221339.contigs.RAST.CDS.1442

15. phosphoenolpyruvate carboxykinase, EC 4.1.1.49
   ATP + Oxaloacetate => ADP + CO2 + Phosphoenolpyruvate  (cytosol)
   Genes: ERR2221339.contigs.RAST.CDS.1680

16. succinate dehydrogenase (irreversible), EC 1.3.5.2
   Ubiquinone-8 + Succinate => Fumarate + Ubiquinol-8  (cytosol)
   Genes: (ERR2221339.contigs.RAST.CDS.4336 or ERR2221339.contigs.RAST.CDS.1439 or ERR2221339.contigs.RAST.CDS.665) or (ERR2221339.contigs.RAST.CDS.667 and ERR2221339.contigs.RAST.CDS.1441 and unknown genes and ERR2221339.contigs.RAST.CDS.668 and ERR2221339.contigs.RAST.CDS.1440) or ((ERR2221339.contigs.RAST.CDS.666 or ERR2221339.contigs.RAST.CDS.1438) and (ERR2221339.contigs.RAST.CDS.665 or ERR2221339.contigs.RAST.CDS.4336 or ERR2221339.contigs.RAST.CDS.1439))

17. fumarate reductase, EC 1.3.99.1
   2-Demethylmenaquinol 8 + Fumarate => 2-Demethylmenaquinone 8 + Succinate  (cytosol)
   Genes: (ERR2221339.contigs.RAST.CDS.665 or ERR2221339.contigs.RAST.CDS.1439 or ERR2221339.contigs.RAST.CDS.4336) or (ERR2221339.contigs.RAST.CDS.668 and ERR2221339.contigs.RAST.CDS.1440 and unknown genes and ERR2221339.contigs.RAST.CDS.1441 and ERR2221339.contigs.RAST.CDS.667) or ((ERR2221339.contigs.RAST.CDS.1438 or ERR2221339.contigs.RAST.CDS.666) and (ERR2221339.contigs.RAST.CDS.665 or ERR2221339.contigs.RAST.CDS.4336 or ERR2221339.contigs.RAST.CDS.1439))

18. succinyl-CoA synthetase (ADP-forming), EC 6.2.1.5
   ATP + CoA + Succinate <=> ADP + phosphate + Succinyl-CoA  (cytosol)
   Genes: ERR2221339.contigs.RAST.CDS.1434 and ERR2221339.contigs.RAST.CDS.1435

19. succinyl-CoA:enzyme N6-(dihydrolipoyl)lysine S-succinyltransferase, irreversible
   dihydrolipoamide + Succinyl-CoA => S-Succinyldihydrolipoamide + CoA  (cytosol)
   Genes: ERR2221339.contigs.RAST.CDS.1436

20. fumarate reductase, EC 1.3.99.1
   Fumarate + Ubiquinol-8 => Ubiquinone-8 + Succinate  (cytosol)

21. Fumarase, EC 4.2.1.2
   Fumarate + H2O <=> L-malate  (cytosol)
   Genes: ERR2221339.contigs.RAST.CDS.1590 or ERR2221339.contigs.RAST.CDS.1429 or ERR2221339.contigs.RAST.CDS.97 or ERR2221339.contigs.RAST.CDS.1591

22. (S)-Malate:FAD oxidoreductase, irreversible
   FAD + L-malate => FADH2 + Oxaloacetate  (cytosol)
   Genes: ERR2221339.contigs.RAST.CDS.3300

23. Malate dehydrogenase (ubiquinone 8 as acceptor), EC 1.1.5.4
   L-malate + Ubiquinone-8 => Oxaloacetate + Ubiquinol-8  (cytosol)
   Genes: ERR2221339.contigs.RAST.CDS.3300

24. malic enzyme (NAD), EC 1.1.1.38
   L-malate + NAD+ => CO2 + NADH + Pyruvate  (cytosol)
   Genes: ERR2221339.contigs.RAST.CDS.4817

Genes: ERR2221339.contigs.RAST.CDS.1437, ERR2221339.contigs.RAST.CDS.4189, ERR2221339.contigs.RAST.CDS.4509, ERR2221339.contigs.RAST.CDS.1024, ERR2221339.contigs.RAST.CDS.1025, ERR2221339.contigs.RAST.CDS.1023, ERR2221339.contigs.RAST.CDS.665, ERR2221339.contigs.RAST.CDS.1439, ERR2221339.contigs.RAST.CDS.4336, ERR2221339.contigs.RAST.CDS.1440, ERR2221339.contigs.RAST.CDS.668, ERR2221339.contigs.RAST.CDS.667, ERR2221339.contigs.RAST.CDS.1441, ERR2221339.contigs.RAST.CDS.1438, ERR2221339.contigs.RAST.CDS.666, ERR2221339.contigs.RAST.CDS.1590, ERR2221339.contigs.RAST.CDS.1429, ERR2221339.contigs.RAST.CDS.97, ERR2221339.contigs.RAST.CDS.1591, ERR2221339.contigs.RAST.CDS.393, ERR2221339.contigs.RAST.CDS.3300, ERR2221339.contigs.RAST.CDS.2340, ERR2221339.contigs.RAST.CDS.1351, ERR2221339.contigs.RAST.CDS.4817, ERR2221339.contigs.RAST.CDS.1442, ERR2221339.contigs.RAST.CDS.1680, ERR2221339.contigs.RAST.CDS.1434, ERR2221339.contigs.RAST.CDS.1435, ERR2221339.contigs.RAST.CDS.1436